Murein Recycling in Atopostipes suicloacalis DSM 15692
Subsystem of EMBL GEMs Atopostipes suicloacalis DSM 15692, a genome-scale metabolic model of Atopostipes suicloacalis DSM 15692. It holds 7 reactions and 2 genes.
The model file names no subsystems; reactions are grouped by the subsystem or pathway that their identifiers have in BiGG, VMH, KEGG or MetaCyc, so a group may be only a fragment of its pathway.

- H2O + Two disacharide linked murein units, tetrapeptide corsslinked tetrapeptide (A2pm->D-ala) (middle of chain) → Two linked disacharide tetrapeptide murein units (uncrosslinked, middle of chain) in the periplasm. Murein D,D-endopeptidase (murein4px4p) (periplasm), no gene assigned.
- Two linked disacharide tetrapeptide murein units (uncrosslinked, middle of chain) → 2 N-Acetyl-D-glucosamine(anhydrous)N-Acetylmuramyl-tetrapeptide in the periplasm. Murein lytic transglycosylase (murein4p4p) (periplasm), no gene assigned.
- N-Acetyl-D-glucosamine(anhydrous)N-Acetylmuramyl-tetrapeptide + H2O → L-alanine-D-glutamate-meso-2,6-diaminoheptanedioate-D-alanine + N-Acetyl-D-glucosamine(anhydrous)N-Acetylmuramic acid in the periplasm. N-Acetyl-D-glucosamine(anhydrous)N-Acetylmuramyl-tetrapeptide amidase (periplasm), encoded by WP_073298684.1.
- N-Acetyl-D-glucosamine(anhydrous)N-Acetylmuramic acid [periplasm] + H+ [periplasm] → N-Acetyl-D-glucosamine(anhydrous)N-Acetylmuramic acid [cytosol] + H+ [cytosol]. GlcNAc-anhMurNAc transport in via proton symport (periplasm), no gene assigned.
- N-Acetyl-D-glucosamine(anhydrous)N-Acetylmuramic acid + H2O → N-Acetyl-D-glucosamine + 1,6-anhydrous-N-Acetylmuramate in the cytosol. N-Acetyl-D-glucosamine(anhydrous)N-Acetylmuramyl beta -1,4-N-acetylglucosaminidase, no gene assigned.
- N-Acetyl-D-glucosamine + ATP → N-Acetyl-D-glucosamine 6-phosphate + ADP + H+ in the cytosol. N-acetylglucosamine kinase (EC 2.7.1.59), no gene assigned.
- 1,6-anhydrous-N-Acetylmuramate + ATP + H2O → N-acetylmuramate 6-phosphate + ADP + H+ in the cytosol. 1,6-anhydrous-N-Acetylmuramate kinase, encoded by WP_073298084.1.

Genes: WP_073298684.1, WP_073298084.1